MapMan bin: Vesicle trafficking > endocytic trafficking > ESCRT-mediated sorting > ESCRT-I complex > auxiliary VPS23-interacting component SH3P2
Species: Brassica oleracea
Database: MapMan bin assignment (PLAZA 5.0)
Identifier: 22.4.1.1.4
Parent bin: Vesicle trafficking > endocytic trafficking > ESCRT-mediated sorting > ESCRT-I complex

Genes assigned to this bin (3):
- BolC3t20009H
- BolC1t00403H
- BolC3t20849H
